Galactose metabolism in Candidatus Planktophila vernalis

Class: Carbohydrate metabolism. Proteins placed by automatic annotation (unreviewed entries).

Member: UDP-glucose--hexose-1-phosphate uridylyltransferase (EC 2.7.7.12). Genes: A7sIIA15_02140 (A0A249KSD8)
  alpha-D-galactose 1-phosphate + UDP-alpha-D-glucose = alpha-D-glucose 1-phosphate + UDP-alpha-D-galactose [RHEA:13989]
Member: UDP-glucose 4-epimerase (EC 5.1.3.2). Genes: A7sIIA15_02135 (A0A249KSB1), A7sIIA15_06570 (A0A249KUW4)
  UDP-alpha-D-glucose = UDP-alpha-D-galactose [RHEA:22168]
